Cholesterol biosynthesis in Bison bison bison

Class: Steroid biosynthesis. Proteins placed by automatic annotation (unreviewed entries).

Member: diphosphomevalonate decarboxylase (EC 4.1.1.33). Genes: MVD (A0A6P3HIV7)
  (R)-5-diphosphomevalonate + ATP = isopentenyl diphosphate + ADP + CO2 + phosphate [RHEA:23732]
Member: 7-dehydrocholesterol reductase (EC 1.3.1.21); cholesterol-5,6-oxide hydrolase (EC 3.3.2.11). Genes: DHCR7 (A0A6P3H9F5)
  cholesterol + NADP(+) = 7-dehydrocholesterol + NADPH + H(+) [RHEA:23984]
  7-dehydrodesmosterol + NADPH + H(+) = desmosterol + NADP(+) [RHEA:46740]
  5,6alpha-epoxy-5alpha-cholestan-3beta-ol + H2O = 5alpha-cholestane-3beta,5,6beta-triol [RHEA:11964]
  5,6beta-epoxy-5beta-cholestan-3beta-ol + H2O = 5alpha-cholestane-3beta,5,6beta-triol [RHEA:15113]
Member: Delta(14)-sterol reductase (EC 1.3.1.70). Genes: TM7SF2 (A0A6P3GYB6)
  5alpha-cholest-8,14-dien-3beta-ol + NADPH + H(+) = 5alpha-cholest-8-en-3beta-ol + NADP(+) [RHEA:46456]
  4,4-dimethyl-5alpha-cholesta-8,24-dien-3beta-ol + NADP(+) = 4,4-dimethyl-5alpha-cholesta-8,14,24-trien-3beta-ol + NADPH + H(+) [RHEA:18561]
  4,4-dimethyl-8,14-cholestadien-3beta-ol + NADPH + H(+) = 4,4-dimethyl-5alpha-cholest-8-en-3beta-ol + NADP(+) [RHEA:46812]
Member: Delta(14)-sterol reductase (EC 1.3.1.70). Genes: TM7SF2 (A0A6P3HAK5)
  5alpha-cholest-8,14-dien-3beta-ol + NADPH + H(+) = 5alpha-cholest-8-en-3beta-ol + NADP(+) [RHEA:46456]
  4,4-dimethyl-8,14-cholestadien-3beta-ol + NADPH + H(+) = 4,4-dimethyl-5alpha-cholest-8-en-3beta-ol + NADP(+) [RHEA:46812]
  4,4-dimethyl-5alpha-cholesta-8,24-dien-3beta-ol + NADP(+) = 4,4-dimethyl-5alpha-cholesta-8,14,24-trien-3beta-ol + NADPH + H(+) [RHEA:18561]
Member: Delta(14)-sterol reductase (EC 1.3.1.70). Genes: LBR (A0A6P3IJJ4)
  4,4-dimethyl-8,14-cholestadien-3beta-ol + NADPH + H(+) = 4,4-dimethyl-5alpha-cholest-8-en-3beta-ol + NADP(+) [RHEA:46812]
  5alpha-cholest-8,14-dien-3beta-ol + NADPH + H(+) = 5alpha-cholest-8-en-3beta-ol + NADP(+) [RHEA:46456]
  4,4-dimethyl-5alpha-cholesta-8,24-dien-3beta-ol + NADP(+) = 4,4-dimethyl-5alpha-cholesta-8,14,24-trien-3beta-ol + NADPH + H(+) [RHEA:18561]
